Hexose metabolism in Algoriphagus boritolerans DSM 17298 = JCM 18970

Class: Carbohydrate metabolism. Proteins placed by automatic annotation (unreviewed entries).

Member: aldose 1-epimerase (EC 5.1.3.3). Genes: SAMN03080598_01435 (A0A1H5UW68)
  alpha-D-glucose = beta-D-glucose [RHEA:10264]
